A KEGG organism pathway
Organism: Rivularia sp. PCC 7116 (Prokaryotes > Bacteria > Cyanobacteriota > Rivularia)
The steps and any description are KEGG's general ones. This genome's genes are matched to them by orthology.

## Reaction sequence 1
(1) Pantothenate => D-4'-Phosphopantothenate. ATP + Pantothenate <=> ADP + D-4'-Phosphopantothenate (R03018, EC 2.7.1.33). Catalysed by type III pantothenate kinase: Riv7116_0815.
(2) D-4'-Phosphopantothenate => (R)-4'-Phosphopantothenoyl-L-cysteine. CTP + D-4'-Phosphopantothenate + L-Cysteine <=> CMP + Diphosphate + (R)-4'-Phosphopantothenoyl-L-cysteine (R04231, EC 6.3.2.5). Catalysed by phosphopantothenoylcysteine decarboxylase / phosphopantothenate---cysteine ligase: Riv7116_4582.
(3) (R)-4'-Phosphopantothenoyl-L-cysteine => Pantetheine 4'-phosphate. (R)-4'-Phosphopantothenoyl-L-cysteine <=> Pantetheine 4'-phosphate + CO2 (R03269, EC 4.1.1.36). Catalysed by phosphopantothenoylcysteine decarboxylase / phosphopantothenate---cysteine ligase: Riv7116_4582.
(4) Pantetheine 4'-phosphate <=> Dephospho-CoA. ATP + Pantetheine 4'-phosphate <=> Diphosphate + Dephospho-CoA (R03035, EC 2.7.7.3). Catalysed by pantetheine-phosphate adenylyltransferase: Riv7116_1515.
(5) Dephospho-CoA => CoA. ATP + Dephospho-CoA <=> ADP + CoA (R00130, EC 2.7.1.24). Catalysed by dephospho-CoA kinase: Riv7116_6703.

## Reaction sequence 2 (genes listed for only part of it)
(1) L-Valine <=> 3-Methyl-2-oxobutanoic acid. L-Valine + 2-Oxoglutarate <=> 3-Methyl-2-oxobutanoic acid + L-Glutamate (R01214, EC 2.6.1.42). Catalysed by branched-chain amino acid aminotransferase: Riv7116_0201.
(2) 3-Methyl-2-oxobutanoic acid => 2-Dehydropantoate. 5,10-Methylenetetrahydrofolate + 3-Methyl-2-oxobutanoic acid + H2O <=> Tetrahydrofolate + 2-Dehydropantoate (R01226, EC 2.1.2.11). Catalysed by 3-methyl-2-oxobutanoate hydroxymethyltransferase: Riv7116_3470.
(3) 2-Dehydropantoate <=> (R)-Pantoate. Reaction R02472. No gene is listed for this step.
(4) New starting compound: L-Aspartate => beta-Alanine. L-Aspartate <=> beta-Alanine + CO2 (R00489, EC 4.1.1.11). Catalysed by aspartate 1-decarboxylase: Riv7116_1110.
(5) (R)-Pantoate + beta-Alanine => Pantothenate. ATP + (R)-Pantoate + beta-Alanine <=> AMP + Diphosphate + Pantothenate (R02473, EC 6.3.2.1). Catalysed by pantoate ligase / CMP/dCMP kinase: Riv7116_2712.

## Further reactions
* 3-Aminopropanal => beta-Alanine. 3-Aminopropanal + NAD+ + H2O <=> beta-Alanine + NADH + H+ (R00904, EC 1.2.1.3). Catalysed by aldehyde dehydrogenase (NAD+): Riv7116_0631, Riv7116_5722.
* CoA + Apo-[acyl-carrier protein] => Acyl-carrier protein + Adenosine 3',5'-bisphosphate. CoA + Apo-[acyl-carrier protein] <=> Adenosine 3',5'-bisphosphate + Acyl-carrier protein (R01625, EC 2.7.8.-). Catalysed by 4'-phosphopantetheinyl transferase: Riv7116_2029.
* Acyl-carrier protein => Pantetheine 4'-phosphate + Apo-[acyl-carrier protein]. Acyl-carrier protein + H2O <=> Pantetheine 4'-phosphate + Apo-[acyl-carrier protein] (R01623, EC 3.1.4.14). Catalysed by acyl carrier protein phosphodiesterase: Riv7116_2705.
* Pyruvate => (S)-2-Acetolactate. (S)-2-Acetolactate + CO2 <=> 2 Pyruvate (R00226, EC 2.2.1.6). Catalysed by acetolactate synthase I/II/III large subunit: Riv7116_4053, Riv7116_4743, Riv7116_4803; acetolactate synthase I/III small subunit: Riv7116_0261.
* (S)-2-Acetolactate => (R)-2,3-Dihydroxy-3-methylbutanoate. (R)-2,3-Dihydroxy-3-methylbutanoate + NADP+ <=> (S)-2-Acetolactate + NADPH + H+ (R04439, EC 1.1.1.86). Catalysed by ketol-acid reductoisomerase: Riv7116_0299.
* (R)-2,3-Dihydroxy-3-methylbutanoate => 3-Methyl-2-oxobutanoic acid. (R)-2,3-Dihydroxy-3-methylbutanoate <=> 3-Methyl-2-oxobutanoic acid + H2O (R04441, EC 4.2.1.9). Catalysed by dihydroxy-acid dehydratase: Riv7116_1328.
* Pantetheine => Pantetheine 4'-phosphate. ATP + Pantetheine <=> ADP + Pantetheine 4'-phosphate (R02971, EC 2.7.1.33). Catalysed by type III pantothenate kinase: Riv7116_0815.
* N-((R)-Pantothenoyl)-L-cysteine => (R)-4'-Phosphopantothenoyl-L-cysteine. ATP + N-((R)-Pantothenoyl)-L-cysteine <=> ADP + (R)-4'-Phosphopantothenoyl-L-cysteine (R04391, EC 2.7.1.33). Catalysed by type III pantothenate kinase: Riv7116_0815.

Name of this pathway: Pantothenate and CoA biosynthesis - Rivularia sp. PCC 7116
KEGG pathway riv00770
Class: Metabolism > Metabolism of cofactors and vitamins

## Modules complete in this genome
* Valine/isoleucine biosynthesis, pyruvate => valine / 2-oxobutanoate => isoleucine (M00019)
* Coenzyme A biosynthesis, pantothenate => CoA (M00120)
